XMP biosynthesis via de novo pathway in Paenibacillus solani

Class: Purine metabolism. Proteins placed by automatic annotation (unreviewed entries).

Sub-pathway: XMP from IMP
Step 1 of 1: IMP dehydrogenase (EC 1.1.1.205). Genes: guaB (AM231_24360, A0A0M1N0X8)
  IMP + NAD(+) + H2O = XMP + NADH + H(+) [RHEA:11708]
